# Glutathione metabolism - Moraxella bovis
KEGG pathway mboi00480
Organism: Moraxella bovis (Prokaryotes > Bacteria > other Gammaproteobacteria > Moraxella)
Genes are placed on KEGG's reference pathway by orthology. The organism may not use every step.
Class: Metabolism > Metabolism of other amino acids

Glutathione biosynthesis, glutamate => glutathione (module M00118, complete in this genome)
(1) L-Glutamate => gamma-L-Glutamyl-L-cysteine. ATP + L-Glutamate + L-Cysteine <=> ADP + Orthophosphate + gamma-L-Glutamyl-L-cysteine (R00894, EC 6.3.2.2). Catalysed by glutamate---cysteine ligase: DQF64_00175.
(2) gamma-L-Glutamyl-L-cysteine => Glutathione. ATP + gamma-L-Glutamyl-L-cysteine + Glycine <=> ADP + Orthophosphate + Glutathione (R00497, EC 6.3.2.3). Catalysed by glutathione synthase: DQF64_11310.

Further reactions
* 5-Oxoproline => L-Glutamate. ATP + 5-Oxoproline + 2 H2O <=> ADP + Orthophosphate + L-Glutamate (R00251, EC 3.5.2.9). Catalysed by 5-oxoprolinase (ATP-hydrolysing) subunit A: DQF64_07650; 5-oxoprolinase (ATP-hydrolysing) subunit B: DQF64_07640; 5-oxoprolinase (ATP-hydrolysing) subunit C: DQF64_07645.
* NADPH + Glutathione disulfide => NADP+ + Glutathione. 2 Glutathione + NADP+ <=> Glutathione disulfide + NADPH + H+ (R00115, EC 1.8.1.7). Catalysed by glutathione reductase (NADPH): DQF64_10785.
* Glutathione => Glutathione disulfide. Hydrogen peroxide + 2 Glutathione <=> Glutathione disulfide + 2 H2O (R00274, EC 1.11.1.9). Catalysed by glutathione peroxidase: DQF64_10845, DQF64_07605.
* Cys-Gly => Glycine + L-Cysteine. Cys-Gly + H2O <=> L-Cysteine + Glycine (R00899, EC 3.4.11.1, 3.4.11.2, 3.4.13.-). Catalysed by leucyl aminopeptidase: DQF64_01820; aminopeptidase N: DQF64_10585; dipeptidase D: DQF64_11545.
* RX + Glutathione => R-S-Glutathione. RX + Glutathione <=> Halide + R-S-Glutathione (R03522, EC 2.5.1.18). Catalysed by glutathione S-transferase: DQF64_06275.
* R-S-Cysteinylglycine => S-Substituted L-cysteine + Glycine. R-S-Cysteinylglycine + H2O <=> S-Substituted L-cysteine + Glycine (R04951, EC 3.4.11.1, 3.4.11.2, 3.4.13.-). Catalysed by leucyl aminopeptidase: DQF64_01820; aminopeptidase N: DQF64_10585; dipeptidase D: DQF64_11545.
* NADP+ => NADPH. Isocitrate + NADP+ <=> 2-Oxoglutarate + CO2 + NADPH + H+ (R00267, EC 1.1.1.42). Catalysed by isocitrate dehydrogenase: DQF64_03900.

Modules complete in this genome
* Glutathione biosynthesis, glutamate => glutathione (M00118)
